Organism: Mus musculus
Source: Rat Genome Database disease ontology annotations
Evidence codes: ISO sequence orthology

Genes annotated directly (1):
- Trio (triple functional domain (PTPRF interacting)): ISO from OMIM; ISO from ClinVar PMID:12551902; ISO from ClinVar PMID:22495306

Disease: autosomal dominant intellectual developmental disorder 44
An autosomal dominant intellectual developmental disorder that has material basis in an autosomal dominant mutation of the TRIO gene on chromosome 5p15.2.
Identifier: DOID:0070074
Synonyms: autosomal dominant intellectual developmental disorder 44 with microcephaly; autosomal dominant mental retardation 44; autosomal dominant non-syndromic intellectual disability 44; Mercer-Ba syndrome; MICROGNATHIA-RECURRENT INFECTIONS-BEHAVIORAL ABNORMALITIES-MILD INTELLECTUAL DISABILITY SYNDROME; MRD44
Parent terms: is a autosomal dominant intellectual developmental disorder
